Nucleotide Salvage Pathway in Streptacidiphilus oryzae TH49
Subsystem of EMBL GEMs Streptacidiphilus oryzae TH49, a genome-scale metabolic model of Streptacidiphilus oryzae TH49. It holds 82 reactions and 59 genes.
The model file names no subsystems; reactions are grouped by the subsystem or pathway that their identifiers have in BiGG, VMH, KEGG or MetaCyc, so a group may be only a fragment of its pathway.

1. Adenosine deaminase, EC 3.5.4.4
   Adenosine + H+ + H2O -> Inosine + Ammonium  (cytosol)
   Genes: WP_037576049.1 or WP_037576434.1 or WP_084704831.1

2. Purine-nucleoside phosphorylase (Inosine), EC 2.4.2.15
   Inosine + Phosphate <-> Hypoxanthine + Alpha-D-Ribose 1-phosphate  (cytosol)
   Genes: WP_037575619.1

3. Hypoxanthine dehydrogenase, EC 1.17.1.4
   H2O + Hypoxanthine + Nicotinamide adenine dinucleotide -> H+ + Nicotinamide adenine dinucleotide - reduced + Xanthine  (cytosol)
   Genes: WP_037577561.1 or WP_037577563.1 or (WP_037578050.1 and WP_037578051.1)

4. Purine-nucleoside phosphorylase (Xanthosine), EC 2.4.2.1
   Phosphate + Xanthosine <-> Alpha-D-Ribose 1-phosphate + Xanthine  (cytosol)
   Genes: WP_037575619.1

5. Purine-nucleoside phosphorylase (Adenosine), EC 2.4.2.1
   Adenosine + Phosphate <-> Adenine + Alpha-D-Ribose 1-phosphate  (cytosol)
   Genes: WP_037575619.1

6. Adenine phosphoribosyltransferase, EC 2.4.2.8
   Adenine + 5-Phospho-alpha-D-ribose 1-diphosphate -> AMP + Diphosphate  (cytosol)
   Genes: WP_037570836.1

7. Purine-nucleoside phosphorylase (Deoxyadenosine), EC 2.4.2.1
   Deoxyadenosine + Phosphate <-> 2-Deoxy-D-ribose 1-phosphate + Adenine  (cytosol)
   Genes: WP_037575619.1

8. Purine-nucleoside phosphorylase (Deoxyguanosine), EC 2.4.2.4
   Deoxyguanosine + Phosphate <-> 2-Deoxy-D-ribose 1-phosphate + Guanine  (cytosol)
   Genes: WP_037575619.1

9. Purine-nucleoside phosphorylase (Deoxyinosine), EC 2.4.2.4
   Deoxyinosine + Phosphate <-> 2-Deoxy-D-ribose 1-phosphate + Hypoxanthine  (cytosol)
   Genes: WP_037575619.1

10. Hypoxanthine phosphoribosyltransferase (Hypoxanthine), EC 2.4.2.8
   Hypoxanthine + 5-Phospho-alpha-D-ribose 1-diphosphate -> IMP + Diphosphate  (cytosol)
   Genes: WP_037574763.1

11. Guanine deaminase, EC 3.5.4.3
   Guanine + H+ + H2O -> Ammonium + Xanthine  (cytosol)
   Genes: WP_037578052.1

12. Xanthine dehydrogenase, EC 1.17.1.4
   H2O + Nicotinamide adenine dinucleotide + Xanthine -> H+ + Nicotinamide adenine dinucleotide - reduced + Urate  (cytosol)
   Genes: WP_037571166.1 or WP_037577561.1 or WP_037577563.1 or (WP_037578050.1 and WP_037578051.1)

13. Guanine phosphoribosyltransferase, EC 2.4.2.8
   Guanine + 5-Phospho-alpha-D-ribose 1-diphosphate -> GMP + Diphosphate  (cytosol)
   Genes: WP_037570836.1 or WP_037574763.1

14. Guanylate kinase (GMP:ATP), EC 2.7.4.8
   ATP + GMP <-> ADP + GDP  (cytosol)
   Genes: WP_037570756.1

15. Purine-nucleoside phosphorylase (Guanosine), EC 2.4.2.15
   Guanosine + Phosphate <-> Guanine + Alpha-D-Ribose 1-phosphate  (cytosol)
   Genes: WP_037575619.1

16. Adenylate kinase, EC 2.7.4.3
   AMP + ATP <-> 2 ADP  (cytosol)
   Genes: WP_037575370.1

17. Adentylate kinase (GTP), EC 2.7.4.4
   AMP + GTP <-> ADP + GDP  (cytosol)
   Genes: WP_037575370.1

18. Adenylate cyclase, EC 4.6.1.1
   ATP -> CAMP + Diphosphate  (cytosol)
   Genes: WP_037569926.1 or WP_037574276.1 or WP_051941529.1

19. 3',5'-cyclic-nucleotide phosphodiesterase, EC 3.1.4.53
   CAMP + H2O -> AMP + H+  (cytosol)
   Genes: WP_084704513.1

20. Adenosine kinase, EC 2.7.1.74
   Adenosine + ATP -> ADP + AMP + H+  (cytosol)
   Genes: WP_037575370.1 or WP_037577217.1

21. AMP nucleosidase, EC 3.2.2.4
   AMP + H2O -> Adenine + Alpha-D-Ribose 5-phosphate  (cytosol)
   Genes: WP_037574166.1

22. ATP amine hydrolysis (spontaneous), EC 3.5.4.18
   ATP + H+ + H2O -> ITP + Ammonium  (cytosol)
   Genes: none (spontaneous)

23. Adentylate kinase (ITP)
   AMP + ITP <-> ADP + IDP  (cytosol)
   Genes: WP_037575370.1

24. Nucleoside-triphosphatase (ITP), EC 3.6.1.5
   H2O + ITP -> H+ + IDP + Phosphate  (cytosol)
   Genes: WP_037573042.1

25. Nucleoside triphosphate pyrophosphorylase (itp), EC 3.6.1.8
   H2O + ITP -> H+ + IMP + Diphosphate  (cytosol)
   Genes: WP_037576017.1 or WP_037579958.1

26. Cytosine deaminase, EC 3.5.4.1
   Cytosine + H+ + H2O -> Ammonium + Uracil  (cytosol)
   Genes: WP_037574906.1 or WP_051940154.1

27. Pyrimidine oxygenase
   H+ + Nicotinamide adenine dinucleotide - reduced + O2 + Uracil -> Nicotinamide adenine dinucleotide + Ureidoacrylate peracid  (cytosol)

28. Peroxyureidoacrylate hydrolase, EC 3.5.1.110
   H2O + Ureidoacrylate peracid -> Carbamate + H+ + Peroxyaminoacrylate  (cytosol)
   Genes: WP_051939813.1

29. Carbamate deaminase, EC 4.2.1.104
   Carbamate + 2 H+ -> CO2 + Ammonium  (cytosol)
   Genes: none (spontaneous)

30. Peroxyaminoacrylate reductase
   Nicotinamide adenine dinucleotide - reduced + Peroxyaminoacrylate -> 3-Aminoacrylate + H2O + Nicotinamide adenine dinucleotide  (cytosol)
   Genes: WP_037577783.1

31. 3-aminoacrylate hydrolase, EC 3.5.1.-
   3-Aminoacrylate + H+ + H2O -> Malonate semialdehyde + Ammonium  (cytosol)
   Genes: WP_037577084.1

32. Uracil phosphoribosyltransferase, EC 2.4.2.9
   5-Phospho-alpha-D-ribose 1-diphosphate + Uracil -> Diphosphate + UMP  (cytosol)
   Genes: WP_037570779.1 or WP_037574516.1

33. 5'-nucleotidase (UMP), EC 3.1.3.5
   H2O + UMP -> Phosphate + Uridine  (cytosol)
   Genes: WP_084704348.1

34. UMP kinase, EC 2.7.4.4
   ATP + UMP <-> ADP + UDP  (cytosol)
   Genes: WP_037571529.1 or WP_037572412.1

35. Cytidine deaminase, EC 3.5.4.5
   Cytidine + H+ + H2O -> Ammonium + Uridine  (cytosol)
   Genes: WP_037575594.1

36. Cytidylate kinase (CMP), EC 2.7.4.25
   ATP + CMP <-> ADP + CDP  (cytosol)
   Genes: WP_037571529.1

37. Nucleoside-diphosphate kinase (ATP:CDP), EC 2.7.4.6
   ATP + CDP <-> ADP + CTP  (cytosol)
   Genes: WP_037576387.1

38. Nucleoside-triphosphatase (CTP), EC 3.6.1.5
   CTP + H2O -> CDP + H+ + Phosphate  (cytosol)
   Genes: WP_037573042.1

39. Ribonucleoside-diphosphate reductase (CDP), EC 1.17.4.1
   CDP + Reduced thioredoxin -> DCDP + H2O + Oxidized thioredoxin  (cytosol)
   Genes: WP_037568591.1 or WP_037572063.1 or WP_037574338.1

40. Cytidylate kinase (dCMP), EC 2.7.4.25
   ATP + DCMP <-> ADP + DCDP  (cytosol)
   Genes: WP_037571529.1

41. Nucleoside-diphosphate kinase (ATP:dCDP), EC 2.7.4.6
   ATP + DCDP <-> ADP + DCTP  (cytosol)
   Genes: WP_037576387.1

42. DCTP deaminase, EC 3.5.4.13
   DCTP + H+ + H2O -> DUTP + Ammonium  (cytosol)
   Genes: WP_037574134.1

43. DUTP diphosphatase, EC 3.6.1.23
   DUTP + H2O -> DUMP + H+ + Diphosphate  (cytosol)
   Genes: WP_037571954.1

44. 5'-nucleotidase (dUMP), EC 3.1.3.89
   DUMP + H2O -> Deoxyuridine + Phosphate  (cytosol)
   Genes: WP_084704348.1

45. Deoxyuridine kinase (ATP:Deoxyuridine), EC 2.7.1.21
   ATP + Deoxyuridine -> ADP + DUMP + H+  (cytosol)

46. Thymidylate synthase, EC 2.1.1.45
   DUMP + 5,10-Methylenetetrahydrofolate -> 7,8-Dihydrofolate + DTMP  (cytosol)
   Genes: WP_037568509.1

47. DTMP kinase, EC 2.7.4.9
   ATP + DTMP <-> ADP + DTDP  (cytosol)
   Genes: WP_051940178.1

48. Nucleoside-diphosphate kinase (ATP:dTDP), EC 2.7.4.6
   ATP + DTDP <-> ADP + DTTP  (cytosol)
   Genes: WP_037576387.1

49. Nucleoside triphosphate pyrophosphorylase (dttp), EC 3.6.1.19
   DTTP + H2O -> DTMP + H+ + Diphosphate  (cytosol)
   Genes: WP_037579958.1

50. 5'-nucleotidase (dTMP), EC 3.1.3.89
   DTMP + H2O -> Phosphate + Thymidine  (cytosol)
   Genes: WP_084704348.1

51. Thymidine kinase (ATP:thymidine), EC 2.7.1.21
   ATP + Thymidine -> ADP + DTMP + H+  (cytosol)

52. Uridylate kinase (dUMP), EC 2.7.4.9
   ATP + DUMP <-> ADP + DUDP  (cytosol)
   Genes: WP_051940178.1

53. Nucleoside-diphosphate kinase (ATP:dUDP), EC 2.7.4.6
   ATP + DUDP <-> ADP + DUTP  (cytosol)
   Genes: WP_037576387.1

54. Nucleoside triphosphate pyrophosphorylase (dctp), EC 3.6.1.65
   DCTP + H2O -> DCMP + H+ + Diphosphate  (cytosol)
   Genes: WP_037570573.1 or WP_037573235.1 or WP_037577302.1 or WP_037579958.1

55. Nucleoside triphosphate pyrophosphorylase (ctp), EC 3.6.1.8
   CTP + H2O -> CMP + H+ + Diphosphate  (cytosol)
   Genes: WP_037570573.1 or WP_037573235.1 or WP_037577302.1 or WP_037579958.1

56. Deoxyadenosine deaminase, EC 3.5.4.4
   Deoxyadenosine + H+ + H2O -> Deoxyinosine + Ammonium  (cytosol)
   Genes: WP_037576049.1 or WP_037576434.1

57. Diguanylate cyclase
   2 GTP -> 2 Diphosphate + Cyclic diguanosine monophosphate  (cytosol)
   Genes: WP_037571155.1 or WP_037573748.1 or WP_037573853.1 or WP_037582271.1 or WP_051940080.1 or WP_051941256.1 or WP_084704069.1 or WP_084704237.1 or WP_084704301.1 or WP_084704338.1

58. GTP diphosphohydrolase, EC 3.6.1.5
   GTP + 2 H2O -> GMP + 2 H+ + 2 Phosphate  (cytosol)
   Genes: WP_084704027.1

59. GTP amine hydrolysis (spontaneous)
   GTP + H+ + H2O -> Ammonium + XTP  (cytosol)
   Genes: none (spontaneous)

60. Nucleoside triphosphate pyrophosphorylase (xtp), EC 3.6.1.66
   H2O + XTP -> H+ + Diphosphate + Xanthosine 5'-phosphate  (cytosol)
   Genes: WP_037576017.1

61. Guanylate cyclase, EC 4.6.1.2
   GTP -> 3',5'-Cyclic GMP + Diphosphate  (cytosol)
   Genes: WP_037574276.1

62. 3',5'-cyclic-nucleotide phosphodiesterase, EC 3.1.4.35
   3',5'-Cyclic GMP + H2O -> GMP + H+  (cytosol)
   Genes: WP_084704513.1

63. Linear diguanylate phosphodiesterase
   H2O + 5-Phosphoguanylyl(3->5)guanosine -> 2 GMP + H+  (cytosol)

64. Nucleoside-diphosphate kinase (ATP:GDP), EC 2.7.4.6
   ATP + GDP <-> ADP + GTP  (cytosol)
   Genes: WP_037576387.1

65. Nucleoside-diphosphate kinase (ATP:UDP), EC 2.7.4.6
   ATP + UDP <-> ADP + UTP  (cytosol)
   Genes: WP_037576387.1

66. Nucleoside triphosphate pyrophosphorylase (utp), EC 3.6.1.8
   H2O + UTP -> H+ + Diphosphate + UMP  (cytosol)
   Genes: WP_037579958.1

67. Nicotinate-nucleotide adenylyltransferase, EC 2.7.7.18
   ATP + H+ + Nicotinate D-ribonucleotide <-> Deamino-NAD+ + Diphosphate  (cytosol)
   Genes: WP_037576441.1

68. Nucleoside-triphosphatase (GTP), EC 3.6.5.6
   GTP + H2O -> GDP + H+ + Phosphate  (cytosol)
   Genes: WP_037573042.1

69. Nucleoside triphosphate pyrophosphorylase (gtp), EC 3.6.1.8
   GTP + H2O -> GMP + H+ + Diphosphate  (cytosol)
   Genes: WP_037579958.1

70. Nucleoside triphosphate pyrophosphorylase (atp), EC 3.6.1.8
   ATP + H2O -> AMP + H+ + Diphosphate  (cytosol)
   Genes: WP_037579958.1

71. Nucleoside triphosphate tripolyhydrolase
   GTP + H2O -> Guanosine + Inorganic triphosphate  (cytosol)
   Genes: WP_084704375.1

72. Ribonucleoside-diphosphate reductase (ADP), EC 1.17.4.1
   ADP + Reduced thioredoxin -> DADP + H2O + Oxidized thioredoxin  (cytosol)
   Genes: WP_037568591.1 or WP_037572063.1 or WP_037574338.1

73. Deoxyadenylate kinase, EC 2.7.4.3
   ATP + DAMP <-> ADP + DADP  (cytosol)
   Genes: WP_037575370.1 or WP_084704203.1

74. Nucleoside-diphosphate kinase (ATP:dADP), EC 2.7.4.6
   ATP + DADP <-> ADP + DATP  (cytosol)
   Genes: WP_037576387.1

75. Nucleoside triphosphate pyrophosphorylase (datp), EC 3.6.1.19
   DATP + H2O -> DAMP + H+ + Diphosphate  (cytosol)
   Genes: WP_037579958.1

76. Ribonucleoside-diphosphate reductase (GDP), EC 1.17.4.1
   GDP + Reduced thioredoxin -> DGDP + H2O + Oxidized thioredoxin  (cytosol)
   Genes: WP_037568591.1 or WP_037572063.1 or WP_037574338.1

77. Deoxyguanylate kinase (dGMP:ATP), EC 2.7.4.8
   ATP + DGMP <-> ADP + DGDP  (cytosol)
   Genes: WP_037570756.1

78. Nucleoside-diphosphate kinase (ATP:dGDP), EC 2.7.4.6
   ATP + DGDP <-> ADP + DGTP  (cytosol)
   Genes: WP_037576387.1

79. Nucleoside triphosphate pyrophosphorylase (dgtp), EC 3.6.1.19
   DGTP + H2O -> DGMP + H+ + Diphosphate  (cytosol)
   Genes: WP_037579958.1

80. Nucleoside triphosphate tripolyhydrolase, EC 3.1.5.1
   DGTP + H2O -> Deoxyguanosine + Inorganic triphosphate  (cytosol)
   Genes: WP_084704375.1

81. Ribonucleoside-diphosphate reductase (UDP), EC 1.17.4.1
   Reduced thioredoxin + UDP -> DUDP + H2O + Oxidized thioredoxin  (cytosol)
   Genes: WP_037568591.1 or WP_037572063.1 or WP_037574338.1

82. Ribonucleoside-triphosphate reductase (ATP) (flavodoxin)
   ATP + Flavodoxin (reduced) - obsolete -> DATP + H2O + Flavodoxin (oxidized) - obsolete  (cytosol)

Genes: WP_037577084.1, WP_037576049.1, WP_037576434.1, WP_084704831.1, WP_037575370.1, WP_037569926.1, WP_037574276.1, WP_051941529.1, WP_037577217.1, WP_037570836.1, WP_037574166.1, WP_037574906.1, WP_051940154.1, WP_037575594.1, WP_037571529.1, WP_084704203.1, WP_037574134.1, WP_037570756.1, WP_037571155.1, WP_037573748.1, WP_037573853.1, WP_037582271.1, WP_051940080.1, WP_051941256.1, WP_084704069.1, WP_084704237.1, WP_084704301.1, WP_084704338.1, WP_051940178.1, WP_037571954.1, WP_084704027.1, WP_037578052.1, WP_037574763.1, WP_037577561.1, WP_037577563.1, WP_037578050.1, WP_037578051.1, WP_037576387.1, WP_037576441.1, WP_084704348.1, WP_037573042.1, WP_037579958.1, WP_037576017.1, WP_037570573.1, WP_037573235.1, WP_037577302.1, WP_084704375.1, WP_084704513.1, WP_037577783.1, WP_037575619.1, WP_037568591.1, WP_037572063.1, WP_037574338.1, WP_037568509.1, WP_037572412.1, WP_037570779.1, WP_037574516.1, WP_051939813.1, WP_037571166.1